MapMan bin: Lipid metabolism > fatty acid biosynthesis > mitochondrial fatty acid synthase (mtFAS) system > enoyl-ACP reductase (mtER)
Species: Daucus carota
Database: MapMan bin assignment (PLAZA 5.0)
Identifier: 5.1.5.7
Parent bin: Lipid metabolism > fatty acid biosynthesis > mitochondrial fatty acid synthase (mtFAS) system

Genes assigned to this bin (1):
- DCAR_005290
